Tetrahydrofolate interconversion in Roseinatronobacter bogoriensis subsp. barguzinensis

Class: One-carbon metabolism. Proteins placed by automatic annotation (unreviewed entries).

Member: glycine hydroxymethyltransferase (EC 2.1.2.1); D-alanine 2-hydroxymethyltransferase (EC 2.1.2.7). Genes: glyA (BG454_08555, A0A2K8KMI2)
  (6R)-5,10-methylene-5,6,7,8-tetrahydrofolate + glycine + H2O = (6S)-5,6,7,8-tetrahydrofolate + L-serine [RHEA:15481]
  (6R)-5,10-methylene-5,6,7,8-tetrahydrofolate + D-alanine + H2O = 2-methylserine + (6S)-5,6,7,8-tetrahydrofolate [RHEA:10064]
Member: methylenetetrahydrofolate reductase (NADH) (EC 1.5.1.54); methylenetetrahydrofolate reductase [NAD(P)H] (EC 1.5.1.20). Genes: metF (BG454_08370, A0A2K8K8R6)
  (6S)-5-methyl-5,6,7,8-tetrahydrofolate + NAD(+) = (6R)-5,10-methylene-5,6,7,8-tetrahydrofolate + NADH + H(+) [RHEA:19821]
Member: formate--tetrahydrofolate ligase (EC 6.3.4.3). Genes: fhs (BG454_08010, A0A2K8K8K2)
  (6S)-5,6,7,8-tetrahydrofolate + formate + ATP = (6R)-10-formyltetrahydrofolate + ADP + phosphate [RHEA:20221]
Member: methenyltetrahydrofolate cyclohydrolase (EC 3.5.4.9); methylenetetrahydrofolate dehydrogenase (NADP(+)) (EC 1.5.1.5). Genes: folD (BG454_08015, A0A2K8KG61)
  (6R)-5,10-methenyltetrahydrofolate + H2O = (6R)-10-formyltetrahydrofolate + H(+) [RHEA:23700]
  (6R)-5,10-methylene-5,6,7,8-tetrahydrofolate + NADP(+) = (6R)-5,10-methenyltetrahydrofolate + NADPH [RHEA:22812]
